Organism: Martinezella jaguaris. Proteins placed by automatic annotation (unreviewed entries).

Sub-pathway: UDP from UMP (UMPK route)
Step 1 of 1: UMP kinase (EC 2.7.4.22). Genes: pyrH (CCGE525_09775, A0A387FKW3)
  UMP + ATP = UDP + ADP [RHEA:24400]

Sub-pathway: CTP from UDP
Step 2 of 2: CTP synthase (glutamine hydrolyzing) (EC 6.3.4.2). Genes: pyrG (CCGE525_10655, A0A387FW58)
  UTP + L-glutamine + ATP + H2O = CTP + L-glutamate + ADP + phosphate + 2 H(+) [RHEA:26426]
  L-glutamine + H2O = L-glutamate + NH4(+) [RHEA:15889]
  UTP + NH4(+) + ATP = CTP + ADP + phosphate + 2 H(+) [RHEA:16597]

Pathway: CTP biosynthesis via de novo pathway (pyrimidine metabolism) in Martinezella jaguaris.
